EMBL GEMs Halomonas elongata HEK1: Reactions with no subsystem
Organism: Halomonas elongata HEK1
12 reactions and 7 genes.

reaction | equation | compartment | EC | gene rule | PMID
ALCD3: Alcohol dehydrogenase (propanol) | Nicotinamide adenine dinucleotide + 1-Propanol <-> H+ + Nicotinamide adenine dinucleotide - reduced + Propanal | cytosol | 1.1.1.202 | WP_065241126.1 | -
ASR2: Arsenate reductase (thioredoxin) | Arsenate + Reduced thioredoxin -> Arsenite + H2O + Oxidized thioredoxin | cytosol | 1.20.4.4 | WP_013331886.1 | -
ECOAH5_2: 3 hydroxyacyl CoA dehydratase  3 hydroxydodecanoyl CoA | (S)-3-Hydroxydodecanoyl-CoA <-> H2O + Trans Dodec 2 enoyl CoA | cytosol | - | WP_065241271.1 | -
FLDO: NAD(P)H-flavin oxidoreductase | Reduced FMN + Nicotinamide adenine dinucleotide phosphate -> FMN + H+ + Nicotinamide adenine dinucleotide phosphate - reduced | cytosol | 1.5.1.39 | - | -
GRXR: Glutaredoxin reductase | Glutaredoxin (oxidized) + 2 Reduced glutathione -> Glutaredoxin (reduced) + Oxidized glutathione | cytosol | 1.8.4.2 | WP_013332296.1 or WP_013332501.1 | -
SCYSSL_1: SCYSSL | 2 Reduced glutathione + S-Sulfo-L-cysteine <-> L-Cysteine + Oxidized glutathione + H+ + Sulfite | cytosol | - | - | -
Growth: Biomass reaction | 0.000215957 10-Formyltetrahydrofolate + 0.497466 L-Alanine + 0.000215957 S-Adenosyl-L-methionine + 0.286451 L-Arginine + 0.233442 L-Asparagine + 0.233442 L-Aspartate + 52.4155 ATP + 0.00504062 Calcium + 0.00504062 Chloride + 0.000557809 Coenzyme A + 9.68419e-05 Co2+ + 0.129292 CTP + 0.000686609 Cu2+ + 0.0886878 L-Cysteine + 0.0253397 DATP + 0.0261638 DCTP + 0.0261638 DGTP + 0.0253397 DTTP + 0.000215957 Flavin adenine dinucleotide oxidized + 0.00650293 Fe2+ + 0.00756142 Fe3+ + 0.254849 L-Glutamine + 0.254849 L-Glutamate + 0.59329 Glycine + 0.208303 GTP + 47.0666 H2O + 0.0917461 L-Histidine + 0.281354 L-Isoleucine + 0.189029 Potassium + 0.436303 L-Leucine + 0.332324 L-Lysine + 0.148832 L-Methionine + 0.00840103 Magnesium + 0.000215957 5,10-Methylenetetrahydrofolate + 0.000669178 Mn2+ + 9.68419e-05 Menaquinol 8 + 0.00177318 Nicotinamide adenine dinucleotide + 0.000432883 Nicotinamide adenine dinucleotide phosphate + 0.179414 L-Phenylalanine + 0.214074 L-Proline + 0.000215957 Pyridoxal 5'-phosphate + 0.000215957 Riboflavin + 0.208977 L-Serine + 0.004201 Sulfate + 0.000215957 5,6,7,8-Tetrahydrofolate + 0.000215957 Thiamine diphosphate + 0.245675 L-Threonine + 0.0550478 L-Tryptophan + 0.133541 L-Tyrosine + 0.0968419 Undecaprenyl-diphospho-N-acetylmuramoyl-(N-acetylglucosamine)-L-ala-D-glu-meso-2,6-diaminopimeloyl-D-ala-D-ala + 0.139553 UTP + 0.409798 L-Valine + 0.000330231 Zinc -> 52.2462 ADP + 52.2462 H+ + 52.242 Phosphate + 0.749462 Diphosphate | cytosol | - | - | -
GTHPe_1: Glutathione peroxidase | Oxidized glutathione + 2 H2O <-> 2 Reduced glutathione + Hydrogen peroxide | extracellular space | - | WP_013331164.1 | -
HACD1_2: 3 hydroxyacyl CoA dehydrogenase  acetoacetyl CoA | Acetoacetyl-CoA + H+ + Nicotinamide adenine dinucleotide - reduced <-> Nicotinamide adenine dinucleotide + S 3 Hydroxybutyryl CoA | cytosol | - | - | -
ECOAH1_2: 3 hydroxyacyl CoA dehydratase  3 hydroxybutanoyl CoA | S 3 Hydroxybutyryl CoA <-> Crotonoyl-CoA + H2O | cytosol | - | WP_065241271.1 | -
KAT2: 3-ketoacyl-CoA thiolase | 3-Oxohexanoyl-CoA + Coenzyme A -> Acetyl-CoA + Butanoyl-CoA | cytosol | 2.3.1.9 | WP_065240808.1 | -
HMGCOASi: Hydroxymethylglutaryl CoA synthase (ir) | Acetoacetyl-CoA + Acetyl-CoA + H2O -> Coenzyme A + H+ + Hydroxymethylglutaryl CoA | cytosol | 2.3.3.10 | - | -

Genes: WP_065241126.1, WP_013331886.1, WP_065241271.1, WP_013332296.1, WP_013332501.1, WP_013331164.1, WP_065240808.1